# Phytohormone action > jasmonic acid > transport > jasmonic acid transporter (JAT)

Organism: Zea mays
Source: MapMan bin assignment (MapMan store resource 537)

Genes assigned to this bin (5):
LOC100501607 LOC100285138 LOC100278788 LOC103636522 LOC100279509

Identifier: 11.7.4.1
Parent bin: Phytohormone action > jasmonic acid > transport
